L-kynurenine degradation in Fusarium phyllophilum

Class: Amino-acid degradation. Proteins placed by automatic annotation (unreviewed entries).

Sub-pathway: L-alanine and anthranilate from L-kynurenine
Step 1 of 1: kynureninase (EC 3.7.1.3). Genes: BNA5 (FPHYL_2872, A0A8H5K5W6)
  L-kynurenine + H2O = anthranilate + L-alanine + H(+) [RHEA:16813]
  3-hydroxy-L-kynurenine + H2O = 3-hydroxyanthranilate + L-alanine + H(+) [RHEA:25143]
Step 1 of 1: kynureninase (EC 3.7.1.3). Genes: BNA5 (FPHYL_11854, A0A8H5ISV4)
  3-hydroxy-L-kynurenine + H2O = 3-hydroxyanthranilate + L-alanine + H(+) [RHEA:25143]
  L-kynurenine + H2O = anthranilate + L-alanine + H(+) [RHEA:16813]
